Amino sugar and nucleotide sugar metabolism - Paenibacillus litoralis MBLB4367
KEGG pathway plir00520
Organism: Paenibacillus litoralis MBLB4367 (Prokaryotes > Bacteria > Bacilli > Caryophanales)
Derived from the reference map by orthology, which does not show that the pathway is active here.
Only part of this genome's gene assignments is listed here.
Class: Metabolism > Glycan biosynthesis and metabolism

## Reactions
alpha-D-Glucosamine 1-phosphate => N-Acetyl-alpha-D-glucosamine 1-phosphate. Acetyl-CoA + alpha-D-Glucosamine 1-phosphate <=> CoA + N-Acetyl-alpha-D-glucosamine 1-phosphate (R05332, EC 2.3.1.157). Catalysed by bifunctional UDP-N-acetylglucosamine pyrophosphorylase / glucosamine-1-phosphate N-acetyltransferase: glmU (ACKGJP_01090).
N-Acetyl-alpha-D-glucosamine 1-phosphate => UDP-N-acetyl-alpha-D-glucosamine. UTP + N-Acetyl-alpha-D-glucosamine 1-phosphate <=> Diphosphate + UDP-N-acetyl-alpha-D-glucosamine (R00416, EC 2.7.7.23). Catalysed by bifunctional UDP-N-acetylglucosamine pyrophosphorylase / glucosamine-1-phosphate N-acetyltransferase: glmU.
UDP-glucose <=> UDP-alpha-D-galactose (R00291, EC 5.1.3.2). Catalysed by UDP-glucose 4-epimerase: galE (ACKGJP_11230).
